DTTP biosynthesis in Pedobacter petrophilus

Class: Pyrimidine metabolism. Proteins placed by automatic annotation (unreviewed entries).

Member: thymidylate synthase (EC 2.1.1.45). Genes: thyA (GJU39_03765, A0A7K0FWS3)
  dUMP + (6R)-5,10-methylene-5,6,7,8-tetrahydrofolate = 7,8-dihydrofolate + dTMP [RHEA:12104]
